Murein Recycling in Lentisphaera araneosa HTCC2155
Subsystem of EMBL GEMs Lentisphaera araneosa HTCC2155, a genome-scale metabolic model of Lentisphaera araneosa HTCC2155. It holds 13 reactions and 12 genes.
The model file names no subsystems; reactions are grouped by the subsystem or pathway that their identifiers have in BiGG, VMH, KEGG or MetaCyc, so a group may be only a fragment of its pathway.

1. Murein D,D-endopeptidase (murein5px4p) (periplasm) (MDDEP3pp)
   H2O + Two disacharide linked murein units, pentapeptide crosslinked tetrapeptide (A2pm->D-ala) (middle of chain) => Two linked disacharide pentapeptide and tetrapeptide murein units (uncrosslinked, middle of chain)  (periplasm)
   Genes: WP_007277091.1 or WP_007278189.1

2. Murein D,D-endopeptidase (murein4px4px4p) (periplasm) (MDDEP4pp)
   H2O + Three disacharide linked murein units (tetrapeptide crosslinked tetrapeptide (A2pm->D-ala) & tetrapeptide corsslinked tetrapeptide (A2pm->D-ala)) (middle of chain) => Three disacharide linked murein units (tetrapeptide crosslinked tetrapeptide (A2pm->D-ala), one uncrosslinked tetrapaptide) (middle of chain)  (periplasm)
   Genes: WP_007277091.1 or WP_007278189.1

3. Murein lytic transglycosylase (murein4px4p4p) (periplasm) (MLTGY4pp)
   Three disacharide linked murein units (tetrapeptide crosslinked tetrapeptide (A2pm->D-ala), one uncrosslinked tetrapaptide) (middle of chain) => N-Acetyl-D-glucosamine(anhydrous)N-Acetylmuramyl-tetrapeptide + Two disacharide linked murein units, tetrapeptide corsslinked tetrapeptide (A2pm->D-ala) (middle of chain)  (periplasm)
   Genes: WP_007279498.1 or WP_007279589.1 or WP_007280697.1

4. N-Acetyl-D-glucosamine(anhydrous)N-Acetylmuramyl-tetrapeptide L,D-carboxypeptidase (periplasmic) (AGM4PCPpp)
   N-Acetyl-D-glucosamine(anhydrous)N-Acetylmuramyl-tetrapeptide + H2O => D-Alanine + N-Acetyl-D-glucosamine(anhydrous)N-Acetylmuramyl-tripeptide  (periplasm)

5. N-Acetyl-D-glucosamine(anhydrous)N-Acetylmuramyl-tripeptide amidase (periplasm) (AGM3PApp)
   N-Acetyl-D-glucosamine(anhydrous)N-Acetylmuramyl-tripeptide + H2O => L-alanine-D-glutamate-meso-2,6-diaminoheptanedioate + N-Acetyl-D-glucosamine(anhydrous)N-Acetylmuramic acid  (periplasm)

6. Tripeptide (LalaDgluMdap) transport via ABC system (periplasm) (3PEPTabcpp)
   ATP [cytosol] + H2O [cytosol] + L-alanine-D-glutamate-meso-2,6-diaminoheptanedioate [periplasm] => L-alanine-D-glutamate-meso-2,6-diaminoheptanedioate [cytosol] + ADP [cytosol] + H+ [cytosol] + Phosphate [cytosol]
   Genes: WP_007277141.1 and WP_007279143.1 and WP_007279146.1 and WP_007279147.1 and WP_083799927.1

7. UDP-N-acetylmuramate:L-alanyl-gamma-D-glutamyl-meso-diaminopimelate ligase (UM3PL)
   L-alanine-D-glutamate-meso-2,6-diaminoheptanedioate + ATP + UDP-N-acetylmuramate => ADP + H+ + Phosphate + UDP-N-acetylmuramoyl-L-alanyl-D-gamma-glutamyl-meso-2,6-diaminopimelate  (cytosol)

8. Murein D,D-endopeptidase (murein4px4p) (periplasm) (MDDEP1pp)
   H2O + Two disacharide linked murein units, tetrapeptide corsslinked tetrapeptide (A2pm->D-ala) (middle of chain) => Two linked disacharide tetrapeptide murein units (uncrosslinked, middle of chain)  (periplasm)
   Genes: WP_007277091.1 or WP_007278189.1

9. Murein lytic transglycosylase (murein4p4p) (periplasm) (MLTGY1pp)
   Two linked disacharide tetrapeptide murein units (uncrosslinked, middle of chain) => 2 N-Acetyl-D-glucosamine(anhydrous)N-Acetylmuramyl-tetrapeptide  (periplasm)
   Genes: WP_007279498.1 or WP_007279589.1 or WP_007280697.1

10. Murein L,D-endopeptidase (murein3px3p) (periplasm) (MLDEP1pp)
   H2O + Two disacharide linked murein units, tripeptide crosslinked tripeptide (A2pm->A2pm) (middle of chain) => Two linked disacharide tripeptide murein units (uncrosslinked, middle of chain)  (periplasm)
   Genes: WP_007277996.1 or WP_007280898.1

11. Murein lytic transglycosylase (murein3p3p) (periplasm) (MLTGY3pp)
   Two linked disacharide tripeptide murein units (uncrosslinked, middle of chain) => 2 N-Acetyl-D-glucosamine(anhydrous)N-Acetylmuramyl-tripeptide  (periplasm)
   Genes: WP_007279498.1 or WP_007279589.1 or WP_007280697.1

12. Murein L,D-endopeptidase (murein5px3p) (periplasm) (MLDEP2pp)
   H2O + Two disacharide linked murein units, pentapeptide corsslinked tripeptide (A2pm->A2pm) (middle of chain) => Two linked disacharide pentapeptide and tripeptide murein units (uncrosslinked, middle of chain)  (periplasm)
   Genes: WP_007277996.1 or WP_007280898.1

13. Murein lytic transglycosylase (murein4p3p) (periplasm) (MLTGY2pp)
   Two linked disacharide tetrapeptide and tripeptide murein units (uncrosslinked, middle of chain) => N-Acetyl-D-glucosamine(anhydrous)N-Acetylmuramyl-tripeptide + N-Acetyl-D-glucosamine(anhydrous)N-Acetylmuramyl-tetrapeptide  (periplasm)
   Genes: WP_007279498.1 or WP_007279589.1 or WP_007280697.1

Genes: WP_007277141.1, WP_007279143.1, WP_007279146.1, WP_007279147.1, WP_083799927.1, WP_007277091.1, WP_007278189.1, WP_007277996.1, WP_007280898.1, WP_007279498.1, WP_007279589.1, WP_007280697.1